Complex: Predicted complex LANCL1-MYO7A
Organism: Homo sapiens
Complex Portal accession: CPX-16219

Components:
1. LANCL1 (Glutathione S-transferase LANCL1, UniProt O43813)
2. MYO7A (Unconventional myosin-VIIa, UniProt Q13402)

hu.MAP: huMAP3_06635.1
Evidence: machine learning method evidence used in automatic assertion (ECO:0008004)